Organism: Flavivirga rizhaonensis. Proteins placed by automatic annotation (unreviewed entries).

Sub-pathway: phenylpyruvate from prephenate
Step 1 of 1: prephenate dehydratase (EC 4.2.1.51). Genes: EM932_05970 (A0A4S1DZW2)
  prephenate + H(+) = 3-phenylpyruvate + CO2 + H2O [RHEA:21648]

Pathway: L-phenylalanine biosynthesis (amino-acid biosynthesis) in Flavivirga rizhaonensis.
